# MVD
Organism: Homo sapiens
Evidence: text mining, prediction, high-throughput screens or automatic expansion of pathway diagrams; not curated as such by hand
Identifier: P53602
Protein name: Diphosphomevalonate decarboxylase

Text-mined or predicted regulation:
1. Transcription factors without a cited paper, each regulates transcription of MVD: CTCF, E2F4, EGR1, ETS1, HNF4A, TFAP2C [PAZAR, DoRothEA confidence D]; FOS [ENCODE-proximal, PAZAR, DoRothEA confidence D]; IRF3 [ARACNe-GTEx, ReMap, DoRothEA confidence C]; NFYA, NFYB, SP1, TAF1 [ENCODE-proximal]; SREBF1, SREBF2 [ARACNe-GTEx, ENCODE-proximal, ReMap, DoRothEA confidence C]